Glutathione metabolism in Citrus sinensis

Class: Sulfur metabolism. Proteins placed by automatic annotation (unreviewed entries).

Member: glutathione gamma-glutamate hydrolase (EC 3.4.19.13); gamma-glutamyltransferase (EC 2.3.2.2). Genes: CISIN_1g006929mg (A0A067EL38), CISIN_1g006865mg (A0A067EY62)
  an S-substituted glutathione + H2O = an S-substituted L-cysteinylglycine + L-glutamate [RHEA:59468]
  an N-terminal (5-L-glutamyl)-[peptide] + an alpha-amino acid = 5-L-glutamyl amino acid + an N-terminal L-alpha-aminoacyl-[peptide] [RHEA:23904]
  glutathione + H2O = L-cysteinylglycine + L-glutamate [RHEA:28807]
